Organism: Bacillus infantis NRRL B-14911. Proteins placed by automatic annotation (unreviewed entries).

Sub-pathway: L-histidine from 5-phospho-alpha-D-ribose 1-diphosphate
Step 1 of 9: ATP phosphoribosyltransferase (EC 2.4.2.17). Genes: hisG (N288_21710, U5LHS3)
  1-(5-phospho-beta-D-ribosyl)-ATP + diphosphate = 5-phospho-alpha-D-ribose 1-diphosphate + ATP [RHEA:18473]
Step 3 of 9: phosphoribosyl-AMP cyclohydrolase (EC 3.5.4.19); phosphoribosyl-ATP diphosphatase (EC 3.6.1.31). Genes: hisI (N288_21680, U5LFH4)
  1-(5-phospho-beta-D-ribosyl)-5'-AMP + H2O = 1-(5-phospho-beta-D-ribosyl)-5-[(5-phospho-beta-D-ribosylamino)methylideneamino]imidazole-4-carboxamide [RHEA:20049]
  1-(5-phospho-beta-D-ribosyl)-ATP + H2O = 1-(5-phospho-beta-D-ribosyl)-5'-AMP + diphosphate + H(+) [RHEA:22828]
Step 4 of 9: 1-(5-phosphoribosyl)-5-[(5-phosphoribosylamino)methylideneamino]imidazole-4-carboxamide isomerase (EC 5.3.1.16). Genes: hisA (N288_21690, U5LHW8)
  1-(5-phospho-beta-D-ribosyl)-5-[(5-phospho-beta-D-ribosylamino)methylideneamino]imidazole-4-carboxamide = 5-[(5-phospho-1-deoxy-D-ribulos-1-ylimino)methylamino]-1-(5-phospho-beta-D-ribosyl)imidazole-4-carboxamide [RHEA:15469]
Step 5 of 9: imidazole glycerol-phosphate synthase (EC 4.3.2.10). Genes: hisF (N288_21685, U5LHR9)
  5-[(5-phospho-1-deoxy-D-ribulos-1-ylimino)methylamino]-1-(5-phospho-beta-D-ribosyl)imidazole-4-carboxamide + L-glutamine = D-erythro-1-(imidazol-4-yl)glycerol 3-phosphate + 5-amino-1-(5-phospho-beta-D-ribosyl)imidazole-4-carboxamide + L-glutamate + H(+) [RHEA:24793]
Step 5 of 9: imidazole glycerol-phosphate synthase (EC 4.3.2.10); glutaminase (EC 3.5.1.2). Genes: hisH (N288_21695, U5LFL8)
  5-[(5-phospho-1-deoxy-D-ribulos-1-ylimino)methylamino]-1-(5-phospho-beta-D-ribosyl)imidazole-4-carboxamide + L-glutamine = D-erythro-1-(imidazol-4-yl)glycerol 3-phosphate + 5-amino-1-(5-phospho-beta-D-ribosyl)imidazole-4-carboxamide + L-glutamate + H(+) [RHEA:24793]
  L-glutamine + H2O = L-glutamate + NH4(+) [RHEA:15889]
Step 6 of 9: imidazoleglycerol-phosphate dehydratase (EC 4.2.1.19). Genes: hisB (N288_21700, U5LEC6)
  D-erythro-1-(imidazol-4-yl)glycerol 3-phosphate = 3-(imidazol-4-yl)-2-oxopropyl phosphate + H2O [RHEA:11040]
Step 7 of 9: histidinol-phosphate transaminase (EC 2.6.1.9). Genes: hisC (N288_17010, U5LBT1), hisC (N288_11540, U5LC06)
  L-histidinol phosphate + 2-oxoglutarate = 3-(imidazol-4-yl)-2-oxopropyl phosphate + L-glutamate [RHEA:23744]
Step 8 of 9: histidinol-phosphatase (EC 3.1.3.15). Genes: N288_17275 (U5LD17), N288_19835 (U5LEL3)
  L-histidinol phosphate + H2O = L-histidinol + phosphate [RHEA:14465]
Step 9 of 9: histidinol dehydrogenase (EC 1.1.1.23). Genes: hisD (N288_21705, U5LFH8)
  L-histidinol + 2 NAD(+) + H2O = L-histidine + 2 NADH + 3 H(+) [RHEA:20641]

Not placed at a step:
Other members. Genes: hisZ (N288_21715, U5LHX0)

Pathway: L-histidine biosynthesis (amino-acid biosynthesis) in Bacillus infantis NRRL B-14911.
